One subsystem of AGORA2 Extibacter muris DSM 28560, a genome-scale metabolic model of Extibacter muris DSM 28560, version 2.01: 12 reactions and 11 genes.

reaction | equation | compartment | EC | gene rule | PMID
N-Acetylneuraminate lyase | N-acetylneuraminate → N-acetyl-D-mannosamine + Pyruvate | cytosol | 4.1.3.3 | Extibacter_muris_DSM_28560__.RAST.CDS.3506 | -
N-Acetyl-D-Mannosamine Kinase | N-acetyl-D-mannosamine + ATP → N-acetyl-D-mannosamine 6-phosphate(2-) + ADP + proton | cytosol | 2.7.1.60 | Extibacter_muris_DSM_28560__.RAST.CDS.3502 | -
N-acetylmannosamine 6-phosphate epimerase | N-acetyl-D-mannosamine 6-phosphate(2-) ⇌ N-acetyl-D-glucosamine 6-phosphate(2-) | cytosol | 5.1.3.9 | Extibacter_muris_DSM_28560__.RAST.CDS.3507 | -
N-Acetylglucosamine-6-Phosphate Deacetylase | N-acetyl-D-glucosamine 6-phosphate(2-) + Water → Acetate + D-Glucosamine 6-phosphate | cytosol | 3.5.1.25 | Extibacter_muris_DSM_28560__.RAST.CDS.3500 | -
Glucosamine-6-Phosphate Deaminase | D-Glucosamine 6-phosphate + Water → D-Fructose 6-phosphate + Ammonium | cytosol | 3.5.99.6 | Extibacter_muris_DSM_28560__.RAST.CDS.3162 or Extibacter_muris_DSM_28560__.RAST.CDS.3508 | -
Glutamine-Fructose-6-Phosphate Transaminase | D-Fructose 6-phosphate + L-glutamine → D-Glucosamine 6-phosphate + L-glutamate | cytosol | 2.6.1.16 | Extibacter_muris_DSM_28560__.RAST.CDS.1561 | -
UDP-N-Acetylglucosamine Diphosphorylase | N-Acetyl-D-glucosamine 1-phosphate + proton + UTP → Diphosphate + UDP-N-acetyl-alpha-D-glucosamine(2-) | cytosol | 2.7.7.23 | Extibacter_muris_DSM_28560__.RAST.CDS.2773 and unknown gene | -
UDP-N-acetylglucosamine 2-epimerase | UDP-N-acetyl-alpha-D-glucosamine(2-) ⇌ UDP-N-acetyl-D-mannosamine | cytosol | 5.1.3.14 | - | -
beta-1,4-N-acetylmannosaminyltransferase | UDP-N-acetyl-D-mannosamine + Undecaprenyl diphospho N-acetyl-glucosamine ⇌ N-Acetyl-beta-D-mannosaminyl-1,4-N-acetyl-D- glucosaminyldiphosphoundecaprenol + proton + UDP | cytosol | 2.4.1.187 | - | -
UDP-N-Acetylglucosamine 4-Epimerase | UDP-N-acetyl-alpha-D-glucosamine(2-) ⇌ UDP-N-acetyl-D-galactosamine(2-) | cytosol | 5.1.3.7 | Extibacter_muris_DSM_28560__.RAST.CDS.2990 | -
UDP-N-acetylglucosamine 1-carboxyvinyltransferase (EC 2.5.1.7) | Phosphoenolpyruvate + UDP-N-acetyl-alpha-D-glucosamine(2-) ⇌ hydrogenphosphate + UDP-N-acetyl-3-O-(1-carboxyvinyl)-D-glucosamine | cytosol | 2.5.1.7 | Extibacter_muris_DSM_28560__.RAST.CDS.43 | -
UDPgalactopyranose mutase | UDP-D-galactose(2-) → UDP-D-galacto-1,4-furanose | cytosol | 5.4.99.9 | Extibacter_muris_DSM_28560__.RAST.CDS.1567 | -

Genes: Extibacter_muris_DSM_28560__.RAST.CDS.3506, Extibacter_muris_DSM_28560__.RAST.CDS.3500, Extibacter_muris_DSM_28560__.RAST.CDS.3507, Extibacter_muris_DSM_28560__.RAST.CDS.3502, Extibacter_muris_DSM_28560__.RAST.CDS.3162, Extibacter_muris_DSM_28560__.RAST.CDS.3508, Extibacter_muris_DSM_28560__.RAST.CDS.1561, Extibacter_muris_DSM_28560__.RAST.CDS.2990, Extibacter_muris_DSM_28560__.RAST.CDS.43, Extibacter_muris_DSM_28560__.RAST.CDS.2773, Extibacter_muris_DSM_28560__.RAST.CDS.1567

Subsystem: Aminosugar metabolism